Organism: Mycobacterium dioxanotrophicus. Proteins placed by automatic annotation (unreviewed entries).

Sub-pathway: 2-hydroxy-3-oxobutyl phosphate from D-ribulose 5-phosphate
Step 1 of 1: 3,4-dihydroxy-2-butanone-4-phosphate synthase (EC 4.1.99.12). Genes: BTO20_33510 (A0A1Y0CCH5)
  D-ribulose 5-phosphate = (2S)-2-hydroxy-3-oxobutyl phosphate + formate + H(+) [RHEA:18457]
Step 1 of 1: 3,4-dihydroxy-2-butanone-4-phosphate synthase (EC 4.1.99.12); GTP cyclohydrolase II (EC 3.5.4.25). Genes: ribA (BTO20_03995, A0A1Y0BY80), ribA (BTO20_21670, A0A1Y0CEU0), ribBA (BTO20_18590, A0A1Y0CFL7)
  D-ribulose 5-phosphate = (2S)-2-hydroxy-3-oxobutyl phosphate + formate + H(+) [RHEA:18457]
  GTP + 4 H2O = 2,5-diamino-6-hydroxy-4-(5-phosphoribosylamino)-pyrimidine + formate + 2 phosphate + 3 H(+) [RHEA:23704]

Sub-pathway: 5-amino-6-(D-ribitylamino)uracil from GTP
Step 2 of 4: diaminohydroxyphosphoribosylaminopyrimidine deaminase (EC 3.5.4.26); 5-amino-6-(5-phosphoribosylamino)uracil reductase (EC 1.1.1.193). Genes: BTO20_18670 (A0A1Y0C5C1)
  2,5-diamino-6-hydroxy-4-(5-phosphoribosylamino)-pyrimidine + H2O + H(+) = 5-amino-6-(5-phospho-D-ribosylamino)uracil + NH4(+) [RHEA:21868]
  5-amino-6-(5-phospho-D-ribitylamino)uracil + NADP(+) = 5-amino-6-(5-phospho-D-ribosylamino)uracil + NADPH + H(+) [RHEA:17845]

Sub-pathway: riboflavin from 2-hydroxy-3-oxobutyl phosphate and 5-amino-6-(D-ribitylamino)uracil
Step 1 of 2: 6,7-dimethyl-8-ribityllumazine synthase (EC 2.5.1.78). Genes: ribH (BTO20_01480, A0A1Y0BWX7), ribH (BTO20_18585, A0A1Y0C534), ribH (BTO20_18665, A0A1Y0C535)
  (2S)-2-hydroxy-3-oxobutyl phosphate + 5-amino-6-(D-ribitylamino)uracil = 6,7-dimethyl-8-(1-D-ribityl)lumazine + phosphate + 2 H2O + H(+) [RHEA:26152]

Not placed at a step:
Other members. Genes: BTO20_16680 (A0A1Y0C467), BTO20_33645 (A0A1Y0CCT1), BTO20_16470 (A0A1Y0CEF1), BTO20_25720 (A0A1Y0CF31)

Pathway: riboflavin biosynthesis (cofactor biosynthesis) in Mycobacterium dioxanotrophicus.
